# Glycolysis / Gluconeogenesis - Castellaniella sp. MT123
KEGG pathway cast00010
Organism: Castellaniella sp. MT123 (Prokaryotes > Bacteria > Betaproteobacteria > Castellaniella)
Derived from the reference map by orthology, which does not show that the pathway is active here.
Only part of this genome's gene assignments is listed here.
Class: Metabolism > Carbohydrate metabolism

Pyruvate oxidation, pyruvate => acetyl-CoA (module M00307, complete in this genome):
(1) Pyruvate + Thiamin diphosphate => 2-(alpha-Hydroxyethyl)thiamine diphosphate. Pyruvate + Thiamin diphosphate <=> 2-(alpha-Hydroxyethyl)thiamine diphosphate + CO2 (R00014, EC 1.2.4.1). Catalysed by pyruvate dehydrogenase E1 component: aceE (ABCV34_04160).
(2) 2-(alpha-Hydroxyethyl)thiamine diphosphate + Enzyme N6-(lipoyl)lysine <=> [Dihydrolipoyllysine-residue acetyltransferase] S-acetyldihydrolipoyllysine + Thiamin diphosphate (R03270, EC 1.2.4.1). Catalysed by pyruvate dehydrogenase E1 component: aceE.
(3) [Dihydrolipoyllysine-residue acetyltransferase] S-acetyldihydrolipoyllysine <=> Acetyl-CoA + Enzyme N6-(dihydrolipoyl)lysine. Acetyl-CoA + Enzyme N6-(dihydrolipoyl)lysine <=> CoA + [Dihydrolipoyllysine-residue acetyltransferase] S-acetyldihydrolipoyllysine (R02569, EC 2.3.1.12). Catalysed by pyruvate dehydrogenase E2 component (dihydrolipoyllysine-residue acetyltransferase): aceF (ABCV34_04155).
* Alternative to steps 1-3: Pyruvate => Acetyl-CoA. Pyruvate + CoA + NAD+ <=> Acetyl-CoA + CO2 + NADH + H+ (R00209, EC 1.2.1.104). Catalysed by pyruvate dehydrogenase E1 component: aceE; dihydrolipoyl dehydrogenase: lpdA (ABCV34_01730); pyruvate dehydrogenase E2 component (dihydrolipoyllysine-residue acetyltransferase): aceF.
(4) Enzyme N6-(dihydrolipoyl)lysine <=> Enzyme N6-(lipoyl)lysine. Enzyme N6-(dihydrolipoyl)lysine + NAD+ <=> Enzyme N6-(lipoyl)lysine + NADH + H+ (R07618, EC 1.8.1.4). Catalysed by dihydrolipoyl dehydrogenase: lpdA.

Glycolysis, core module involving three-carbon compounds (module M00002, partly present):
(1) Glycerone phosphate <=> D-Glyceraldehyde 3-phosphate. D-Glyceraldehyde 3-phosphate <=> Glycerone phosphate (R01015, EC 5.3.1.1). Catalysed by triosephosphate isomerase (TIM): tpiA (ABCV34_01320).
(2) D-Glyceraldehyde 3-phosphate <=> 3-Phospho-D-glyceroyl phosphate. D-Glyceraldehyde 3-phosphate + Orthophosphate + NAD+ <=> 3-Phospho-D-glyceroyl phosphate + NADH + H+ (R01061, EC 1.2.1.12). Catalysed by glyceraldehyde 3-phosphate dehydrogenase (phosphorylating): gap (ABCV34_15455).
(3) 3-Phospho-D-glyceroyl phosphate <=> 3-Phospho-D-glycerate. Reaction R01512.
(4) 3-Phospho-D-glycerate <=> 2-Phospho-D-glycerate. 2-Phospho-D-glycerate <=> 3-Phospho-D-glycerate (R01518, EC 5.4.2.11). Catalysed by 2,3-bisphosphoglycerate-dependent phosphoglycerate mutase: gpmA (ABCV34_14270).
(5) 2-Phospho-D-glycerate <=> Phosphoenolpyruvate. Reaction R00658.
(6) Phosphoenolpyruvate => Pyruvate. ATP + Pyruvate <=> ADP + Phosphoenolpyruvate (R00200, EC 2.7.1.40). Catalysed by pyruvate kinase: pyk (ABCV34_02525), pyk (ABCV34_12115).

Further reactions:
* Pyruvate <=> Phosphoenolpyruvate. ATP + Pyruvate + H2O <=> AMP + Phosphoenolpyruvate + Orthophosphate (R00199, EC 2.7.9.2). Catalysed by pyruvate, water dikinase: ppsA (ABCV34_04025).
* Acetate => Acetyl-CoA. ATP + Acetate + CoA <=> AMP + Diphosphate + Acetyl-CoA (R00235, EC 6.2.1.1). Catalysed by acetyl-CoA synthetase: acs (ABCV34_00680).

Modules complete in this genome:
* Pyruvate oxidation, pyruvate => acetyl-CoA (M00307)
